MapMan bin: protein > aa activation > methionine-tRNA ligase
Species: Eucalyptus grandis
Database: MapMan bin assignment (MapMan 3, Phytozome 201)
Identifier: 29.1.10
Parent bin: protein > aa activation

Genes assigned to this bin (3):
- XM_030635661.1
- LOC104456019 (methionine--tRNA ligase, cytoplasmic)
- EUGRSUZ_J00041
